EMBL GEMs Alicycliphilus denitrificans K601: Pyruvate metabolism
Organism: Alicycliphilus denitrificans K601
12 reactions and 17 genes.
The model file names no subsystems; reactions are grouped by the subsystem or pathway that their identifiers have in BiGG, VMH, KEGG or MetaCyc, so a group may be only a fragment of its pathway.

reaction | equation | compartment | EC | gene rule | PMID
ACKr: Acetate kinase | Acetate + ATP ⇌ Acetyl phosphate + ADP | cytosol | 2.7.2.15 | WP_013722285.1 or WP_013723179.1 | -
PTAr: Phosphotransacetylase | Acetyl-CoA + Phosphate ⇌ Acetyl phosphate + CoA | cytosol | 2.3.1.8 | WP_013723178.1 | -
ACS: Acetyl-CoA synthetase | Acetate + ATP + CoA → Acetyl-CoA + AMP + Diphosphate | cytosol | 6.2.1.1 | WP_013518028.1 or WP_013520949.1 or WP_013723278.1 | -
ACALD: Acetaldehyde dehydrogenase (acetylating) | Acetaldehyde + CoA + NAD+ ⇌ Acetyl-CoA + H+ + NADH | cytosol | 1.2.1.10 | WP_013517250.1 | -
SUCOAACTr: Succinyl-CoA:acetate CoA transferase | Acetate + Succinyl-CoA ⇌ Acetyl-CoA + Succinate | cytosol | 2.8.3.18 | WP_013517004.1 | -
ALR3: Aldose reductase (acetol) | Acetol + H+ + NADPH → (S)-Propane-1,2-diol + NADP+ | cytosol | - | - | -
LALDO: D-Lactaldehyde NAD+ oxidoreductase (glutathione-formylating) | Reduced glutathione + D-Lactaldehyde + NAD+ ⇌ H+ + (R)-S-Lactoylglutathione + NADH | cytosol | - | WP_013519178.1 | -
LDH_D: D-lactate dehydrogenase | D-Lactate + NAD+ ⇌ H+ + NADH + Pyruvate | cytosol | 1.1.1.28 | WP_011805854.1 | -
PFOR: Pyruvate flavodoxin oxidoreductase | CoA + H+ + Pyruvate + Flavodoxin (oxidized) - obsolete → Acetyl-CoA + CO2 + Flavodoxin (reduced) - obsolete | cytosol | 1.2.7.-, 1.2.7.1 | (WP_013518484.1 and WP_013722059.1) or (WP_013722059.1 and WP_013722163.1) | -
OAADC: Oxaloacetate decarboxylase | H+ + Oxaloacetate → CO2 + Pyruvate | cytosol | 4.1.1.3 | WP_013722483.1 | -
ALCD2ir: Alcohol dehydrogenase  reverse rxn  acetaldehyde   ethanol | Acetaldehyde + H+ + NADH → Ethanol + NAD+ | cytosol | 1.1.1.71 | WP_013520264.1 or WP_013723101.1 | -
ALCD2x: Alcohol dehydrogenase (ethanol) | Ethanol + NAD+ ⇌ Acetaldehyde + H+ + NADH | cytosol | 1.1.1.71 | WP_013519178.1 or WP_013722042.1 or WP_013723101.1 | -